# Peroxisome - Sesamum indicum (sesame)
KEGG pathway sind04146
Organism: Sesamum indicum (sesame) (Eukaryotes > Plants > Eudicots > Sesame family)
The steps and any description are KEGG's general ones. This genome's genes are matched to them by orthology.
Class: Cellular Processes > Transport and catabolism

Peroxisomes are essential organelles that play a key role in redox signalling and lipid homeostasis. They contribute to many crucial metabolic processes such as fatty acid oxidation, biosynthesis of ether lipids and free radical detoxification. The biogenesis of peroxisomes starts with the early peroxins PEX3, PEX16 and PEX19 and proceeds via several steps. The import of membrane proteins into peroxisomes needs PEX19 for recognition, targeting and insertion via docking at PEX3. Matrix proteins in the cytosol are recognized by peroxisomal targeting signals (PTS) and transported to the docking complex at the peroxisomal membrane. Peroxisomes' deficiencies lead to severe and often fatal inherited peroxisomal disorders (PD). PDs are usually classified in two groups. The first group is disorders of peroxisome biogenesis which include Zellweger syndrome, and the second group is single peroxisomal enzyme deficiencies.

[Interactions and regulation (reference wiring, genes placed by orthology)]
Key: -> activation, -| inhibition, => induced expression, =| repressed expression, --- binding, -+- dissociation, ..> indirect effect, -/- lost interaction, ... state change.
PEX1 is linked to PEX6 (relation type not given)
PEX7 is linked to PEX5 (relation type not given)
PEX5 is linked to 105157211 [PEX14]/105179410 [PEX14] (relation type not given)
PEX13 is linked to 105157211 [PEX14]/105179410 [PEX14] (relation type not given)

[Genes]
SSE1 (105171776): peroxisome biogenesis protein 16 [K13335]
PEX3-1 (105166718): peroxisome biogenesis protein 3-2 [K13336]
105155846: peroxisome biogenesis protein 19-2 [K13337]
PEX1 (105180087): peroxisome biogenesis protein 1 isoform X1 [K13338; EC 3.6.4.-]
PEX6 (105163169): peroxisome biogenesis protein 6 isoform X1 [K13339; EC 3.6.4.-]
PEX7 (105179465): peroxisome biogenesis protein 7 [K13341]
PEX5 (105175048): peroxisome biogenesis protein 5 [K13342]
105157211: peroxisomal membrane protein PEX14 [K13343]
105179410: peroxisomal membrane protein PEX14 isoform X1 [K13343]
PEX13 (105170493): peroxisomal membrane protein 13 [K13344]
PEX12 (105166566): peroxisome biogenesis protein 12 [K13345]
PEX10 (105164629): peroxisome biogenesis factor 10 isoform X1 [K13346; EC 2.3.2.27]
TED3 (105163862): peroxisome biogenesis protein 2 isoform X2 [K06664; EC 2.3.2.27, 2.3.2.36]
105157361: protein Mpv17 [K13347]
105168525: protein sym-1 [K13347]
105167994: peroxisomal membrane protein PMP22 [K13347]
105175328: peroxisomal membrane protein PMP22-like [K13347]
105159117: PXMP2/4 family protein 3 [K13348]
105165607: PXMP2/4 family protein 4 isoform X1 [K13348]
105164771: protein Mpv17-like [K13348]
105169362: PXMP2/4 family protein 4 [K13348]
105170031: protein Mpv17 [K13348]
105167356: peroxisomal membrane protein 2 [K13348]
105172678: PXMP2/4 family protein 4 isoform X1 [K13348]
105177029: mpv17-like protein isoform X1 [K13348]
PXN (105167075): peroxisomal nicotinamide adenine dinucleotide carrier [K13354]
105170627: peroxisomal nicotinamide adenine dinucleotide carrier-like isoform X1 [K13354]
105176140: 2-hydroxyacyl-CoA lyase [K12261; EC 4.1.2.63]
PAHX (105156242): phytanoyl-CoA dioxygenase [K00477; EC 1.14.11.18]
105155937: peroxisomal acyl-coenzyme A oxidase 1 [K00232; EC 1.3.3.6]
105164352: peroxisomal acyl-coenzyme A oxidase 1 [K00232; EC 1.3.3.6]
ACX4 (105174578): acyl-coenzyme A oxidase 4, peroxisomal [K00232; EC 1.3.3.6]
ACX2 (105176477): acyl-coenzyme A oxidase 2, peroxisomal [K00232; EC 1.3.3.6]
105178460: acyl-coenzyme A oxidase 3, peroxisomal [K00232; EC 1.3.3.6]
105158640: 3-ketoacyl-CoA thiolase 2, peroxisomal-like [K07513; EC 2.3.1.16]
105165712: 3-ketoacyl-CoA thiolase 2, peroxisomal [K07513; EC 2.3.1.16]
105171848: 3-ketoacyl-CoA thiolase 2, peroxisomal [K07513; EC 2.3.1.16]
105168104: peroxisomal 2,4-dienoyl-CoA reductase-like [K13237; EC 1.3.1.124]
105175095: peroxisomal 2,4-dienoyl-CoA reductase-like [K13237; EC 1.3.1.124]
DCI1 (105156726): delta(3,5)-Delta(2,4)-dienoyl-CoA isomerase, peroxisomal [K12663; EC 5.3.3.21]
ABCD1 (105176467): ABC transporter D family member 1 [K25819; EC 7.6.2.4]
LACS9 (105155368): long chain acyl-CoA synthetase 9, chloroplastic [K01897; EC 6.2.1.3]
105159120: long chain acyl-CoA synthetase 4-like [K01897; EC 6.2.1.3]
105163021: long chain acyl-CoA synthetase 1 [K01897; EC 6.2.1.3]
LACS2 (105169597): long chain acyl-CoA synthetase 2 [K01897; EC 6.2.1.3]
LACS8 (105167408): long chain acyl-CoA synthetase 8 [K01897; EC 6.2.1.3]
LACS4 (105179140): long chain acyl-CoA synthetase 4 [K01897; EC 6.2.1.3]
AAE16 (105179650): LOW QUALITY PROTEIN: probable acyl-activating enzyme 16, chloroplastic [K01897; EC 6.2.1.3]
105173600: long chain acyl-CoA synthetase 4 isoform X1 [K01897; EC 6.2.1.3]
105172347: long chain acyl-CoA synthetase 6, peroxisomal-like [K01897; EC 6.2.1.3]
105171364: long chain acyl-CoA synthetase 6, peroxisomal isoform X1 [K01897; EC 6.2.1.3]
NUDX19 (105166440): nudix hydrolase 19, chloroplastic [K03426; EC 3.6.1.22]
105168000: malonyl-CoA decarboxylase, mitochondrial isoform X1 [K01578; EC 4.1.1.9]
105159016: fatty acyl-CoA reductase 2-like [K13356; EC 1.2.1.84]
MS2 (105162476): fatty acyl-CoA reductase 2 [K13356; EC 1.2.1.84]
105169997: fatty acyl-CoA reductase 3 [K13356; EC 1.2.1.84]
105170000: alcohol-forming fatty acyl-CoA reductase isoform X1 [K13356; EC 1.2.1.84]
105170226: alcohol-forming fatty acyl-CoA reductase [K13356; EC 1.2.1.84]
105170227: fatty acyl-CoA reductase 3-like isoform X1 [K13356; EC 1.2.1.84]
105170228: fatty acyl-CoA reductase 3-like [K13356; EC 1.2.1.84]
105167171: fatty acyl-CoA reductase 2 [K13356; EC 1.2.1.84]
105160966: fatty acyl-CoA reductase 2-like [K13356; EC 1.2.1.84]
105171053: alcohol-forming fatty acyl-CoA reductase [K13356; EC 1.2.1.84]
105171054: fatty acyl-CoA reductase 3 [K13356; EC 1.2.1.84]
MK (105172338): mevalonate kinase [K00869; EC 2.7.1.36]
105163654: serine--glyoxylate aminotransferase-like [K00830; EC 2.6.1.44, 2.6.1.45, 2.6.1.51]
AGT (105170923): serine--glyoxylate aminotransferase [K00830; EC 2.6.1.44, 2.6.1.45, 2.6.1.51]
105168086: isocitrate dehydrogenase [NADP] isoform X1 [K00031; EC 1.1.1.42]
CICDH (105167815): isocitrate dehydrogenase [NADP] [K00031; EC 1.1.1.42]
105176349: isocitrate dehydrogenase [NADP] isoform X1 [K00031; EC 1.1.1.42]
LOC105162390 (105162390): probable sarcosine oxidase [K00306; EC 1.5.3.1, 1.5.3.7]
LOC105164917 (105164917): probable sarcosine oxidase [K00306; EC 1.5.3.1, 1.5.3.7]
105159928: hydroxymethylglutaryl-CoA lyase, mitochondrial isoform X1 [K01640; EC 4.1.3.4]
105163709: hydroxymethylglutaryl-CoA lyase, mitochondrial [K01640; EC 4.1.3.4]
105157823: peroxisomal (S)-2-hydroxy-acid oxidase GLO4 isoform X1 [K11517; EC 1.1.3.15]
GOX3 (105175735): peroxisomal (S)-2-hydroxy-acid oxidase [K11517; EC 1.1.3.15]
105176885: peroxisomal (S)-2-hydroxy-acid oxidase [K11517; EC 1.1.3.15]
105165505: peroxisomal (S)-2-hydroxy-acid oxidase GLO1-like [K11517; EC 1.1.3.15]
105178686: catalase isozyme 1 [K03781; EC 1.11.1.6]
105158885: catalase isoform X1 [K03781; EC 1.11.1.6]
CSD3 (105159637): superoxide dismutase [Cu-Zn] 2 isoform X1 [K04565; EC 1.15.1.1]
CSD2 (105169947): superoxide dismutase [Cu-Zn], chloroplastic [K04565; EC 1.15.1.1]
105171443: superoxide dismutase [Cu-Zn] [K04565; EC 1.15.1.1]
105156927: superoxide dismutase [Cu-Zn]-like [K04565; EC 1.15.1.1]
105166989: superoxide dismutase [Mn], mitochondrial [K04564; EC 1.15.1.1]
FSD2 (105160768): superoxide dismutase [Fe], chloroplastic [K04564; EC 1.15.1.1]
105160801: superoxide dismutase [Mn], mitochondrial [K04564; EC 1.15.1.1]
FSD3 (105168242): superoxide dismutase [Fe] 3, chloroplastic [K04564; EC 1.15.1.1]
LOC105163571 (105163571): xanthine dehydrogenase 1 [K00106; EC 1.17.1.4, 1.17.3.2]
IBR1 (105168013): tropinone reductase-like 3 [K11147; EC 1.1.-.-]
